Pathway: Apoptosis - fly - Phyllostomus discolor (pale spear-nosed bat)
KEGG pathway pdic04214
Organism: Phyllostomus discolor (pale spear-nosed bat) (Eukaryotes > Animals > Mammals > Chiroptera)
Genes are placed on KEGG's reference pathway by orthology. The organism may not use every step.
Class: Cellular Processes > Cell growth and death

Apoptosis, or programmed cell death, is a critical factor in homeostasis in all multicellular organisms, playing a crucial role in removing excess unwanted cells without stimulation of an immune response. Caspases are the central components of the apoptotic response. In Drosophila, Dark promotes activation of the initiator caspase Dronc. Drosophila inhibitor of apoptosis protein 1 (DIAP1) inhibits Dronc and the effector caspases Drice and Dcp-1. RHG family proteins such as Rpr, Hid, Grim, Sickle, and Jafrac-2 promote cell death, in part by disrupting DIAP1's ability to inhibit caspase activity. Proapoptotic proteins such as caspases and RHG proteins are regulated through multiple pathways. The Drosophila steroid hormone ecdysone mediates cell death by controling the up-regulation of a number of proapoptotic genes. Cytotoxic stress such as DNA damage can activate P53, which in turn induces the expression of RHG genes. Eiger can initiate cell death through an IAP-sensitive cell death pathway via JNK signaling. Hid, a member of the RHG family, is negatively regulated by the epidermal growth factor (EGF) receptor-dependent survival signaling and positively regulated by the tumor suppressors Hippo, Salvador, and Warts.

## Interactions and regulation (reference wiring, genes placed by orthology)
  ELF2/ELF4/ELF1 induces expression of CASP7.
  PRDX2/PRDX4 inhibits XIAP.
  XIAP inhibits CASP7 and TRAF4.
  CASP7 inhibits BTF3L4 group (BTF3L4, BTF3, 114493964 [EGD1], 114515372 [EGD1]), LMNB1/LMNB2, EIF5 and PARP1.
  TRAF4 activates MAP3K5.
  MAP3K5 indirectly activates MAPK10/MAPK8/MAPK9.
  MAPK10/MAPK8/MAPK9 activates JUN by phosphorylation.
  JUN induces expression of DUSP10.
  DUSP10 inhibits MAPK10/MAPK8/MAPK9.
  EIF2AK3 activates ATF4.
  ATF4 inhibits and represses expression of XIAP.
  HTRA2 inhibits XIAP.
  CASP8 activates CASP7.
  EGFR activates KRAS.
  KRAS activates BRAF.
  BRAF activates MAPK3/MAPK1.
  The complex of STK3 + SAV1 + LATS1/LATS2 inhibits and represses expression of XIAP.
  ATM activates TP63.
  ATR activates TP63.
  TRAF6 activates the complex of TAB2 + MAP3K7.
  MAP3K7 activates MAP2K7 by phosphorylation.
  MAP2K7 activates MAPK10/MAPK8/MAPK9 by phosphorylation.

## Genes
  114493964: nascent polypeptide-associated complex subunit beta [K01527]
  BTF3L4 (114496358): nascent polypeptide-associated complex subunit beta [K01527]
  BTF3 (114501478): nascent polypeptide-associated complex subunit beta [K01527]
  114515372: nascent polypeptide-associated complex subunit beta [K01527]
  APAF1 (114512815): apoptotic protease-activating factor 1 isoform X1 [K02084]
  BOK (114495151): Bcl-2-related ovarian killer protein [K02561]
  TRAF6 (114500758): TNF receptor-associated factor 6 [K03175; EC 2.3.2.27]
  EIF5 (114491612): translation initiation factor 5 [K03262]
  PRDX2 (114503387): peroxiredoxin-2 [K03386; EC 1.11.1.24]
  PRDX4 (114504705): peroxiredoxin-4 isoform X2 [K03386; EC 1.11.1.24]
  EGFR (114507607): epidermal growth factor receptor [K04361; EC 2.7.10.1]
  BRAF (114507230): serine/threonine-protein kinase B-raf isoform X2 [K04365; EC 2.7.11.1]
  MAPK3 (114496946): mitogen-activated protein kinase 3 [K04371; EC 2.7.11.24]
  MAPK1 (114510156): mitogen-activated protein kinase 1 [K04371; EC 2.7.11.24]
  ATF4 (114512782): cyclic AMP-dependent transcription factor ATF-4 [K04374]
  CASP7 (114497398): caspase-7 isoform X1 [K04397; EC 3.4.22.60]
  CASP8 (114494575): caspase-8 isoform X1 [K04398; EC 3.4.22.61]
  TAB2 (114495234): TGF-beta-activated kinase 1 and MAP3K7-binding protein 2 isoform X2 [K04404]
  STK3 (114514493): serine/threonine-protein kinase 3 isoform X1 [K04412]
  MAP3K5 (114494013): mitogen-activated protein kinase kinase kinase 5 isoform X2 [K04426; EC 2.7.11.25]
  MAP3K7 (114493958): mitogen-activated protein kinase kinase kinase 7 isoform X1 [K04427; EC 2.7.11.25]
  MAP2K7 (114515070): dual specificity mitogen-activated protein kinase kinase 7 isoform X1 [K04431; EC 2.7.12.2]
  MAPK10 (114492422): mitogen-activated protein kinase 10 isoform X1 [K04440; EC 2.7.11.24]
  MAPK8 (114496029): mitogen-activated protein kinase 8 [K04440; EC 2.7.11.24]
  MAPK9 (114509631): mitogen-activated protein kinase 9 isoform X2 [K04440; EC 2.7.11.24]
  JUN (114496428): transcription factor AP-1 [K04448]
  XIAP (114504538): E3 ubiquitin-protein ligase XIAP [K04725; EC 2.3.2.27]
  AIFM1 (114504640): apoptosis-inducing factor 1, mitochondrial isoform X1 [K04727; EC 1.-.-.-]
  ATM (114498399): LOW QUALITY PROTEIN: serine-protein kinase ATM [K04728; EC 2.7.11.1]
  TSPO2 (114494962): translocator protein [K05770]
  TSPO (114513526): translocator protein [K05770]
  MFN2 (114496756): mitofusin 2 [K06030; EC 3.6.5.-]
  ATR (114490915): serine/threonine-protein kinase ATR isoform X1 [K06640; EC 2.7.11.1]
  LMNB1 (114501516): lamin-B1 isoform X1 [K07611]
  LMNB2 (114502778): lamin-B2 [K07611]
  KRAS (114512682): GTPase KRas isoform X1 [K07827]
  RHOT1 (114502577): mitochondrial Rho GTPase 1 [K07870; EC 3.6.5.-]
  HTRA2 (114500921): serine protease HTRA2, mitochondrial [K08669; EC 3.4.21.108]
  114499664: cytochrome c-like [K08738]
  114506519: cytochrome c-like [K08738]
  114506811: cytochrome c-like [K08738]
  114508100: cytochrome c [K08738]
  LATS1 (114495592): serine/threonine-protein kinase LATS1 isoform X1 [K08791; EC 2.7.11.1]
  LATS2 (114512786): LOW QUALITY PROTEIN: serine/threonine-protein kinase LATS2 [K08791; EC 2.7.11.1]
  EIF2AK3 (114496093): eukaryotic translation initiation factor 2-alpha kinase 3 [K08860; EC 2.7.11.1]
  ELF2 (114504156): ETS-related transcription factor Elf-2 isoform X3 [K09428]
  ELF4 (114504776): ETS-related transcription factor Elf-4 [K09428]
  ELF1 (114508557): LOW QUALITY PROTEIN: ETS-related transcription factor Elf-1 [K09428]
  TRAF4 (114503219): TNF receptor-associated factor 4 [K09848]
  TP63 (114490709): tumor protein 63 isoform X1 [K10149]
  BIRC6 (114498432): baculoviral IAP repeat-containing protein 6 isoform X1 [K10586; EC 2.3.2.23]
  SAV1 (114492586): scaffold protein salvador [K16686]
  DNM1L (114513423): dynamin-1-like protein isoform X8 [K17065; EC 3.6.5.5]
  DUSP10 (114512468): dual specificity protein phosphatase 10 isoform X1 [K20216; EC 3.1.3.16, 3.1.3.48]
  PARP1 (114512309): poly [ADP-ribose] polymerase 1 isoform X2 [K24070; EC 2.4.2.30]
